Asparagine biosynthesis

Organism: Oryza sativa Indica Group
Source: Plant Reactome R-OSI-1119553; GO: obsolete L-asparagine biosynthetic process from oxaloacetate (GO:0019266)

Inferred computationally, by protein orthology, from the curated rice pathway; names of forms and residue numbers follow that pathway's proteins.

Part of: Amino acid biosynthesis

Steps (the source gives no order):

Reaction 1: Conversion of L-Glu to L-Asp
Equation: L-Glu + OA => L-Asp + 2OG
Location: plastid stroma
Catalysed by: aspartate aminotransferase, L-aspartate:2-oxoglutarate transaminase activity (EC 2.6.1.1)
Where:
  L-Glu = L-glutamate(1-)
  OA = oxaloacetate(2-)
  L-Asp = L-aspartate(1-)
  2OG = 2-oxoglutarate(2-)
  aspartate aminotransferase = any of BGIOSGA000783, BGIOSGA007852, BGIOSGA009209, BGIOSGA021074, BGIOSGA004889
Follows, from another pathway: Asparaginase (in Asparagine degradation I)

Reaction 2: Formation of L-Asn catalyzed by asparagine synthase
Equation: L-Gln + L-Asp + ATP + H2O => PPi + L-Glu + L-Asn + AMP
Location: cytosol
Catalysed by: asparagine synthetase, asparagine synthase (glutamine-hydrolyzing) activity (EC 6.3.5.4)
Where:
  L-Gln = L-glutamine zwitterion
  L-Asn = L-asparagine zwitterion
  asparagine synthetase = any of BGIOSGA021489, BGIOSGA010942
Follows, from another pathway: Aspartate aminotransferase (in Aspartate biosynthesis I)

Reaction 3: Formation of L-Asn catalyzed by aspartate-ammonia ligase
Equation: L-Asp + NH3 + ATP => PPi + L-Asn + AMP
Location: cytosol
Catalysed by: BGIOSGA021489, aspartate-ammonia ligase activity (EC 6.3.1.1)

Genes (7): BGIOSGA000783, BGIOSGA004889, BGIOSGA007852, BGIOSGA009209, BGIOSGA010942, BGIOSGA021074, BGIOSGA021489